One subsystem of EMBL GEMs Gelidibacter algens ACAM 536, a genome-scale metabolic model of Gelidibacter algens ACAM 536: 3 reactions.
The model file names no subsystems; reactions are grouped by the subsystem or pathway that their identifiers have in BiGG, VMH, KEGG or MetaCyc, so a group may be only a fragment of its pathway.

- H2O + 3'-Phosphoadenylyl sulfate => 2 H+ + Adenosine 3',5'-bisphosphate + Sulfate in the cytosol. PAPSSH (EC 3.6.2.2), no gene assigned.
- 3 Menaquinol 8 [cytosol] + 2 H+ [periplasm] + Sulfite [periplasm] => 3 Menaquinone 8 [cytosol] + 3 H2O [periplasm] + Hydrogen sulfide [periplasm]. Sulfite reductase (menaquinol) periplasmic, no gene assigned.
- 2 Reduced glutathione + Thiosulfate <=> Oxidized glutathione + Hydrogen sulfide + Sulfite in the cytosol. Thiosulfate Reductase (EC 2.8.1.3), no gene assigned.

Subsystem: Sulfur metabolism